# ABC transporters - Ruminococcaceae bacterium CPB6
KEGG pathway rbp02010
Organism: Ruminococcaceae bacterium CPB6 (Prokaryotes > Bacteria > Clostridia > unclassified Oscillospiraceae)
Projected from a reference pathway through KEGG orthologs, so not all of it need apply to this organism.
Class: Environmental Information Processing > Membrane transport

The ATP-binding cassette (ABC) transporters form one of the largest known protein families, and are widespread in bacteria, archaea, and eukaryotes. They couple ATP hydrolysis to active transport of a wide variety of substrates such as ions, sugars, lipids, sterols, peptides, proteins, and drugs. The structure of a prokaryotic ABC transporter usually consists of three components; typically two integral membrane proteins each having six transmembrane segments, two peripheral proteins that bind and hydrolyze ATP, and a periplasmic (or lipoprotein) substrate-binding protein. Many of the genes for the three components form operons as in fact observed in many bacterial and archaeal genomes. On the other hand, in a typical eukaryotic ABC transporter, the membrane spanning protein and the ATP-binding protein are fused, forming a multi-domain protein with the membrane-spanning domain (MSD) and the nucleotide-binding domain (NBD).

[Interactions and regulation (reference wiring, genes placed by orthology)]
- Orthophosphate is linked to the complex of B6259_03400 [pstB] + B6259_03395 [pstA] + B6259_03390 [pstC] + B6259_03385 [pstS] (relation type not given).
- Spermidine/Putrescine is linked to the complex of B6259_08240 [potA] + B6259_08235 [potB] + B6259_08230 [potC] + B6259_08225 [potD] (relation type not given).
- Fe3+ is linked to the complex of B6259_00325 [afuC]/B6259_00350 [afuC] + B6259_00320 [afuB] + B6259_00315 [afuA] (relation type not given).
- L-Arginine/L-Lysine/L-Histidine is linked to the complex of B6259_02320 [artP] + B6259_02325 [artQ] + glnQ (relation type not given).
- Maltose/Maltodextrin is linked to B6259_09670 [msmX] (relation type not given).
- Galactose oligosaccharide/Cyclomaltodextrin/Maltodextrin is linked to the complex of B6259_09670 [msmX] + B6259_03340 [ganQ] + B6259_03335 [ganP] + B6259_03345 [cycB] (relation type not given).
- Bacitracin is linked to the complex of B6259_02640 [braD] + B6259_02635 [braE] (relation type not given).
- Melibiose/Raffinose/Isomaltotriose is linked to B6259_09670 [msmX] (relation type not given).
- Mannitol/D-Sorbitol is linked to B6259_09670 [msmX] (relation type not given).
- D-Methionine is linked to the complex of B6259_00445 [metN]/B6259_08250 [metN] + B6259_00450 [metI]/B6259_08255 [metI] + B6259_00455 [metQ]/B6259_08260 [metQ] (relation type not given).
- Sucrose/Maltose/alpha,alpha-Trehalose is linked to B6259_09670 [msmX] (relation type not given).
- Aldotetraouronic acid is linked to the complex of B6259_07010 [lplC] + B6259_07005 [lplB] + B6259_07000 [lplA] (relation type not given).
- Oligopeptide is linked to the complex of B6259_02660 [oppF] + B6259_02665 [oppD] + B6259_02670 [oppC] + B6259_02675 [oppB] + B6259_02690 [oppA] group (B6259_02690 [oppA], B6259_08520 [oppA], B6259_09075 [oppA], B6259_09275 [oppA]) (relation type not given).
- Cellobiose is linked to B6259_09670 [msmX] (relation type not given).
- alpha-1,5-L-Arabinobiose/alpha-1,5-L-Arabinotriose/alpha-1,5-L-Arabinotetraose is linked to B6259_09670 [msmX] (relation type not given).
- Chitobiose is linked to B6259_09670 [msmX] (relation type not given).
- D-Glucose/D-Mannose is linked to B6259_09670 [msmX] (relation type not given).
- Adenosine/Inosine/Uridine is linked to the complex of B6259_02700 [bmpA] + B6259_02715 [nupC] + B6259_02705 [nupA] + B6259_02710 [nupB] (relation type not given).
- Zinc cation is linked to the complex of B6259_08015 [znuC] + B6259_08020 [znuB] + B6259_08010 [znuA] (relation type not given).
- AI-2/D-Ribose/D-Xylose is linked to the complex of B6259_06850 [rbsA] + B6259_06840 [rbsB] (relation type not given).
- Cobalt ion is linked to the complex of B6259_08900 [cbiQ] + B6259_08895 [cbiM] + B6259_08905 [cbiO] (relation type not given).
- Nickel is linked to the complex of B6259_08900 [cbiQ] + B6259_08895 [cbiM] + B6259_08905 [cbiO] (relation type not given).
- Biotin is linked to B6259_10100 [bioY] (relation type not given).
- Biotin is linked to the complex of B6259_02800 [ecfT] + B6259_02790 [ecfA1] + B6259_10100 [bioY] + B6259_02795 [ecfA2] (relation type not given).

[Genes]
- B6259_00315: hypothetical protein [K02012]
- B6259_00320: ABC transporter permease [K02011]
- B6259_00325: ABC transporter ATP-binding protein [K02010; EC 7.2.2.7]
- B6259_00350: ABC transporter [K02010; EC 7.2.2.7]
- B6259_08225: spermidine/putrescine ABC transporter substrate-binding protein [K11069]
- B6259_08230: putrescine aminotransferase [K11070]
- B6259_08235: ABC transporter permease [K11071]
- B6259_08240: spermidine/putrescine ABC transporter ATP-binding protein [K11072; EC 7.6.2.11]
- B6259_09670: sugar ABC transporter ATP-binding protein [K10112; EC 7.5.2.-]
- B6259_03345: hypothetical protein [K15770]
- B6259_03335: sugar ABC transporter permease [K15771]
- B6259_03340: sugar ABC transporter permease [K15772]
- B6259_07000: hypothetical protein [K17318]
- B6259_07005: sugar ABC transporter permease [K17319]
- B6259_07010: ABC transporter permease [K17320]
- B6259_02700: BMP family ABC transporter substrate-binding protein [K07335]
- B6259_02710: ABC transporter permease [K23535]
- B6259_02715: sugar ABC transporter permease [K23536]
- B6259_02705: heme ABC transporter ATP-binding protein [K23537]
- B6259_06840: D-ribose ABC transporter substrate-binding protein [K10439]
- B6259_06850: D-xylose ABC transporter ATP-binding protein [K10441; EC 7.5.2.7]
- B6259_06865: D-ribose pyranase [K06726; EC 5.4.99.62]
- B6259_03385: phosphate ABC transporter substrate-binding protein [K02040]
- B6259_03390: phosphate ABC transporter permease subunit PstC [K02037]
- B6259_03395: phosphate ABC transporter, permease protein PstA [K02038]
- B6259_03400: phosphate ABC transporter ATP-binding protein [K02036; EC 7.3.2.1]
- B6259_02320: ABC transporter substrate-binding protein [K23059]
- B6259_02325: amino acid ABC transporter permease [K17077]
- glnQ (B6259_02330): glutamine ABC transporter ATP-binding protein [K23060; EC 7.4.2.1]
- B6259_00455: metal ABC transporter substrate-binding protein [K02073]
- B6259_08260: metal ABC transporter substrate-binding protein [K02073]
- B6259_00450: methionine ABC transporter permease [K02072]
- B6259_08255: methionine ABC transporter permease [K02072]
- B6259_00445: methionine ABC transporter ATP-binding protein [K02071]
- B6259_08250: ABC transporter [K02071]
- B6259_02690: hypothetical protein [K15580]
- B6259_08520: hypothetical protein [K15580]
- B6259_09075: hypothetical protein [K15580]
- B6259_09275: hypothetical protein [K15580]
- B6259_02675: peptide ABC transporter permease [K15581]
- B6259_02670: diguanylate cyclase [K15582]
- B6259_02665: peptide ABC transporter ATP-binding protein [K15583]
- B6259_02660: oligopeptide ABC transporter ATP-binding protein OppF [K10823]
- B6259_08010: zinc ABC transporter substrate-binding protein [K09815]
- B6259_08020: ABC transporter [K09816]
- B6259_08015: hypothetical protein [K09817; EC 7.2.2.20]
- B6259_08895: cobalamin biosynthesis protein CbiM [K02007]
- B6259_08900: hypothetical protein [K02008]
- B6259_08905: hypothetical protein [K02006]
- B6259_10100: hypothetical protein [K03523]
- B6259_02800: transporter [K16785]
- B6259_02790: energy-coupling factor transporter ATPase [K16786; EC 7.-.-.-]
- B6259_02795: energy-coupling factor transporter ATPase [K16787; EC 7.-.-.-]
- B6259_02635: hypothetical protein [K19084]
- B6259_02640: bacteriocin ABC transporter ATP-binding protein [K19083]
- B6259_09655: ABC transporter permease [K09811]
- B6259_09660: cell division ATP-binding protein FtsE [K09812]
- B6259_07950: ABC transporter [K18887]
- B6259_08655: multidrug ABC transporter ATP-binding protein [K18887]
- B6259_07945: multidrug ABC transporter ATP-binding protein [K18888]
- B6259_08650: ABC transporter [K18888]
- B6259_01415: Lsa family ABC-F type ribosomal protection protein [K19350]
